Iron-sulfur cluster biosynthesis in Eikenella corrodens CC92I

Class: Cofactor biosynthesis. Proteins placed by automatic annotation (unreviewed entries).

Member: cysteine desulfurase (EC 2.8.1.7). Genes: iscS (HMPREF1177_01172, V7ICL4)
  (sulfur carrier)-H + L-cysteine = (sulfur carrier)-SH + L-alanine [RHEA:43892]
